NAD(+) biosynthesis in Clostridium saccharoperbutylacetonicum N1-4(HMT)

Class: Cofactor biosynthesis. Proteins placed by automatic annotation (unreviewed entries).

Sub-pathway: iminoaspartate from L-aspartate (oxidase route)
Step 1 of 1: L-aspartate oxidase (EC 1.4.3.16). Genes: nadB (Cspa_c08740, M1MIF4)
  L-aspartate + O2 = iminosuccinate + H2O2 [RHEA:25876]

Sub-pathway: nicotinate D-ribonucleotide from nicotinate
Step 1 of 1: nicotinate phosphoribosyltransferase (EC 6.3.4.21). Genes: pncB (Cspa_c15580, M1MG62)
  5-phospho-alpha-D-ribose 1-diphosphate + nicotinate + ATP + H2O = nicotinate beta-D-ribonucleotide + ADP + phosphate + diphosphate [RHEA:36163]

Sub-pathway: quinolinate from iminoaspartate
Step 1 of 1: quinolinate synthase (EC 2.5.1.72). Genes: nadA (Cspa_c08730, M1LP83)
  iminosuccinate + dihydroxyacetone phosphate = quinolinate + phosphate + 2 H2O + H(+) [RHEA:25888]

Sub-pathway: nicotinate D-ribonucleotide from quinolinate
Step 1 of 1: nicotinate-nucleotide diphosphorylase (carboxylating) (EC 2.4.2.19). Genes: nadC (Cspa_c08750, M1MSV5)
  nicotinate beta-D-ribonucleotide + CO2 + diphosphate = quinolinate + 5-phospho-alpha-D-ribose 1-diphosphate + 2 H(+) [RHEA:12733]

Sub-pathway: deamido-NAD(+) from nicotinate D-ribonucleotide
Step 1 of 1: nicotinate-nucleotide adenylyltransferase (EC 2.7.7.18). Genes: nadD (Cspa_c51930, M1MLY0)
  nicotinate beta-D-ribonucleotide + ATP + H(+) = deamido-NAD(+) + diphosphate [RHEA:22860]

Sub-pathway: NAD(+) from deamido-NAD(+) (L-Gln route)
Step 1 of 1: NAD(+) synthase (glutamine-hydrolyzing) (EC 6.3.5.1). Genes: nadE (Cspa_c11310, M1MTM7)
  deamido-NAD(+) + L-glutamine + ATP + H2O = L-glutamate + AMP + diphosphate + NAD(+) + H(+) [RHEA:24384]
